NAD(+) biosynthesis in Rhizoctonia solani AG-1 IA

Class: Cofactor biosynthesis. Proteins placed by automatic annotation (unreviewed entries).

Sub-pathway: NAD(+) from deamido-NAD(+) (L-Gln route)
Step 1 of 1: NAD(+) synthase (glutamine-hydrolyzing) (EC 6.3.5.1). Genes: AG1IA_02433 (L8X4I3)
  deamido-NAD(+) + L-glutamine + ATP + H2O = L-glutamate + AMP + diphosphate + NAD(+) + H(+) [RHEA:24384]

Sub-pathway: nicotinate D-ribonucleotide from nicotinate
Step 1 of 1: nicotinate phosphoribosyltransferase (EC 6.3.4.21). Genes: AG1IA_01746 (L8X1X6)
  5-phospho-alpha-D-ribose 1-diphosphate + nicotinate + ATP + H2O = nicotinate beta-D-ribonucleotide + ADP + phosphate + diphosphate [RHEA:36163]

Sub-pathway: quinolinate from L-kynurenine
Step 3 of 3: 3-hydroxyanthranilate 3,4-dioxygenase (EC 1.13.11.6). Genes: BNA1 (AG1IA_05702, L8WQL1)
  3-hydroxyanthranilate + O2 = (2Z,4Z)-2-amino-3-carboxymuconate 6-semialdehyde [RHEA:17953]
